Organism: Priestia megaterium NBRC 15308 = ATCC 14581. Proteins placed by automatic annotation (unreviewed entries).

Sub-pathway: (S)-malate from fumarate
Step 1 of 1: fumarate hydratase (EC 4.2.1.2). Genes: fumC (BG04_4690, A0A0B6AWL5)
  (S)-malate = fumarate + H2O [RHEA:12460]

Sub-pathway: oxaloacetate from (S)-malate (quinone route)
Step 1 of 1: malate dehydrogenase (quinone) (EC 1.1.5.4). Genes: mqo (BG04_5223, A0A0B6AR17), mqo (BG04_5382, A0A0B6AW18)
  (S)-malate + a quinone = a quinol + oxaloacetate [RHEA:46012]

Sub-pathway: isocitrate from oxaloacetate
Step 1 of 2: citrate synthase (unknown stereospecificity) (EC 2.3.3.16); citrate (Si)-synthase (EC 2.3.3.1). Genes: citZ (BG04_1761, A0A0B6AR16), citA (BG04_5579, A0A0B6ASD9)
  oxaloacetate + acetyl-CoA + H2O = citrate + CoA + H(+) [RHEA:16845]
Step 2 of 2: aconitate hydratase (EC 4.2.1.3). Genes: acnA (BG04_5008, A0A0B6AKJ4)
  citrate = D-threo-isocitrate [RHEA:10336]

Sub-pathway: succinate from succinyl-CoA (ligase route)
Step 1 of 1: succinate--CoA ligase (ADP-forming) (EC 6.2.1.5); succinate--CoA ligase (GDP-forming) (EC 6.2.1.4). Genes: sucD (BG04_1121, A0A0B6AQA9), sucC (BG04_1122, A0A0B6AYZ8)
  succinate + ATP + CoA = succinyl-CoA + ADP + phosphate [RHEA:17661]
  GTP + succinate + CoA = succinyl-CoA + GDP + phosphate [RHEA:22120]

Pathway: tricarboxylic acid cycle (carbohydrate metabolism) in Priestia megaterium NBRC 15308 = ATCC 14581.
